# Protein modification > glycosylation > N-linked glycosylation > dolichol-phosphate-linked oligosaccharide precursor assembly > alpha-1,3-mannosyltransferase (ALG3)

Organism: Cucumis sativus
Source: MapMan bin assignment (MapMan store resource 536)

Genes assigned to this bin (1):
- csav3_7g029100

Identifier: 18.1.1.4.7
Parent bin: Protein modification > glycosylation > N-linked glycosylation > dolichol-phosphate-linked oligosaccharide precursor assembly
